Chromatin organisation > post-translational histone modification > histone acetylation > HD1-type histone deacetylase family > class-I histone deacetylase activities > SNL-HDA19 histone deacetylase complex > key scaffold component SNL
Glycine max, MapMan bin assignment (MapMan store resource 533)

Identifier: 12.3.2.3.1.2.2
Parent bin: Chromatin organisation > post-translational histone modification > histone acetylation > HD1-type histone deacetylase family > class-I histone deacetylase activities > SNL-HDA19 histone deacetylase complex

Genes assigned to this bin (8):
glyma.01g038300 LOC100781798 LOC100782878 LOC100807181 LOC100811928 LOC100812405 LOC100813398 LOC106799801
